One subsystem of Lelliottia_amnigena_S47_bc47__testmultiplegenomes_RAST_fbamodel_SEED_model (TheMEMOLab/SalmonMicrobialGenomeAtlas_SMGA), a genome-scale metabolic model of Lelliottia amnigena: 5 reactions and 6 genes.
The model file names no subsystems; reactions are grouped by the subsystem or pathway that their identifiers have in BiGG, VMH, KEGG or MetaCyc, so a group may be only a fragment of its pathway.

1. sn-Glycero-3-phosphocholine glycerophosphohydrolase, EC 3.1.4.2, 3.1.4.46
   H2O + Glycerophosphocholine -> H+ + Glycerol-3-phosphate + Choline  (cytosol_0)
   Genes: Lelliottia_amnigena_S47_bc47__testmultiplegenomes.RAST.CDS.4259

2. sn-Glycerol-3-phosphate:NADP+ 2-oxidoreductase, EC 1.1.1.94
   NADP + Glycerol-3-phosphate <-> NADPH + H+ + Glycerone-phosphate  (cytosol_0)
   Genes: Lelliottia_amnigena_S47_bc47__testmultiplegenomes.RAST.CDS.3726 or Lelliottia_amnigena_S47_bc47__testmultiplegenomes.RAST.CDS.3725

3. sn-Glycerol-3-phosphate:NAD+ 2-oxidoreductase, EC 1.1.1.8, 1.1.1.94
   NAD + Glycerol-3-phosphate <-> NADH + H+ + Glycerone-phosphate  (cytosol_0)
   Genes: Lelliottia_amnigena_S47_bc47__testmultiplegenomes.RAST.CDS.3726 or Lelliottia_amnigena_S47_bc47__testmultiplegenomes.RAST.CDS.3725

4. sn-Glycerol-3-phosphate:(acceptor) 2-oxidoreductase, EC 1.1.5.3, 1.1.99.5
   FAD + H+ + Glycerol-3-phosphate <-> Glycerone-phosphate + FADH2  (cytosol_0)
   Genes: Lelliottia_amnigena_S47_bc47__testmultiplegenomes.RAST.CDS.353 or Lelliottia_amnigena_S47_bc47__testmultiplegenomes.RAST.CDS.352 or Lelliottia_amnigena_S47_bc47__testmultiplegenomes.RAST.CDS.4278

5. sn-Glycero-3-phosphoethanolamine glycerophosphohydrolase, EC 3.1.4.2, 3.1.4.46
   H2O + Glycerophosphoethanolamine -> H+ + Glycerol-3-phosphate + Aminoethanol  (cytosol_0)
   Genes: Lelliottia_amnigena_S47_bc47__testmultiplegenomes.RAST.CDS.4259

Genes: Lelliottia_amnigena_S47_bc47__testmultiplegenomes.RAST.CDS.3726, Lelliottia_amnigena_S47_bc47__testmultiplegenomes.RAST.CDS.3725, Lelliottia_amnigena_S47_bc47__testmultiplegenomes.RAST.CDS.353, Lelliottia_amnigena_S47_bc47__testmultiplegenomes.RAST.CDS.352, Lelliottia_amnigena_S47_bc47__testmultiplegenomes.RAST.CDS.4278, Lelliottia_amnigena_S47_bc47__testmultiplegenomes.RAST.CDS.4259

Subsystem: Glycerophospholipid metabolism